Gut microbiome atlas model msp_0855: Reactions with no subsystem (part 1 of 2)
Organism: unclassified Oscillospiraceae (metagenomic species pangenome msp_0855)
373 reactions.

reaction | equation | compartment | EC | gene rule | PMID
CoA:NAD+ oxidoreductase | NADH + H+ + CoA-disulfide -> NAD + 2 CoA | cytosol | 1.8.1.14 | - | -
Triphosphate phosphohydrolase | Phosphate + PPi -> H2O + Triphosphate | cytosol | 3.6.1.25, 3.6.1.1 | - | -
ATP:polyphosphate phosphotransferase | ADP + H+ + Triphosphate -> ATP + PPi | cytosol | 2.7.4.1 | - | -
adenylate kinase (Inorganic triphosphate) | AMP + H+ + Triphosphate <-> ADP + PPi | cytosol | 2.7.4.3 | - | -
S-Adenosyl-L-homocysteine aminohydrolase | NH3 + S-Inosyl-L-homocysteine -> H2O + S-Adenosyl-homocysteine + H+ | cytosol | 3.5.4.28 | - | -
S-Adenosyl-L-methionine:uroporphyrin-III C-methyltransferase | 2 S-Adenosyl-L-methionine + 2 H+ + Uroporphyrin III <-> 2 S-Adenosyl-homocysteine + Sirohydrochlorin | cytosol | 2.1.1.107 | - | -
uroporphyrinogen methyltransferase | 2 S-Adenosyl-L-methionine + UroporphyrinogenIII <-> 2 S-Adenosyl-homocysteine + 4 H+ + Sirohydrochlorin | cytosol | 2.1.1.107 | - | -
sirohydrochlorin ferrochelatase | Fe2+ + Sirohydrochlorin <-> 2 H+ + Siroheme | cytosol | - | - | -
Biomass_Bacteria | 54.613 H2O + 59.98 ATP + 0.001787 NAD + 4.5e-05 NADH + 0.000335 NADPH + 0.000112 NADP + 0.000168 CoA + 0.01128 NH3 + 0.000223 FAD + 0.000223 Pyridoxal phosphate + 0.000223 S-Adenosyl-L-methionine + 0.000279 Acetyl-CoA + 0.2557 L-Glutamate + 0.000223 Heme + 0.003008 Mn2+ + 0.5953 Glycine + 0.003008 Zn2+ + 0.4991 L-Alanine + 0.2091 GTP + 0.3334 L-Lysine + 0.2342 L-Aspartate + 0.000223 GSH + 0.00376 Sulfate + 0.2874 L-Arginine + 0.1298 CTP + 0.2557 L-Glutamine + 0.2097 L-Serine + 0.000223 TPP + 0.003008 Cu2+ + 0.1493 L-Methionine + 0.1401 UTP + 0.004512 Ca2+ + 0.05523 L-Tryptophan + 0.18 L-Phenylalanine + 0.134 L-Tyrosine + 3.1e-05 Malonyl-CoA + 9.8e-05 Succinyl-CoA + 0.08899 L-Cysteine + 0.000223 Tetrahydrofolate + 0.004512 Cl- + 0.4378 L-Leucine + 0.02481 dATP + 0.03327 Putrescine + 0.0921 L-Histidine + 0.000223 5-10-Methylenetetrahydrofolate + 0.2148 L-Proline + 0.2342 L-Asparagine + 0.003008 Co2+ + 0.4119 L-Valine + 0.2465 L-Threonine + 0.000223 10-Formyltetrahydrofolate + 0.000223 Chorismate + 0.000223 Riboflavin + 0.02561 dGTP + 0.007519 Mg + 0.006744 Spermidine + 0.2823 L-Isoleucine + 0.000223 5-Methyltetrahydrofolate + 0.02561 dCTP + 0.02481 TTP + 0.000223 Siroheme + 5.5e-05 Bactoprenyl diphosphate + 0.006767 Fe2+ + 0.006767 fe3 + 0.001345 two linked disacharide tripeptide murein units (uncrosslinked, middle of chain) + 0.000605 two disacharide linked murein units, tripeptide crosslinked tetrapeptide (A2pm->D-ala) (middle of chain) + 0.005381 two linked disacharide tetrapeptide murein units (uncrosslinked, middle of chain) + 0.005448 two disacharide linked murein units, tetrapeptide corsslinked tetrapeptide (A2pm->D-ala) (middle of chain) + 0.000673 three disacharide linked murein units (tetrapeptide crosslinked tetrapeptide (A2pm->D-ala) & tetrapeptide corsslinked tetrapeptide (A2pm->D-ala)) (middle of chain) -> 59.81 ADP + 58.8062 Phosphate + 0.7498 PPi + 59.81 H+ + Biomass | cytosol | - | - | -
Acetamide amidohydrolase | H2O + Acetamide -> NH3 + Acetate | cytosol | 3.5.1.4 | - | -
Acetyl-CoA:citrate CoA-transferase | Acetyl-CoA + Citrate <-> Acetate + (3S)-Citryl-CoA | cytosol | 2.8.3.10 | - | -
O-Acetylhomoserine succinate-lyase (adding cysteine) | Selenocysteine + O-Acetylhomoserine <-> Acetate + H+ + Selenocystathionine | cytosol | 2.5.1.48 | - | -
Acetate:citrate-(pro-3S)-lyase(thiol-form) ligase (AMP-forming) | ATP + Acetate + H+ + Citrate (pro-3S)-lyase (thiol form) <-> PPi + AMP + Citrate (pro-3S)-lyase (acetyl form) | cytosol | 6.2.1.22 | - | -
Selenocystathionine Lysteine-lyase (deaminating) | H2O + Selenocystathionine <-> NH3 + 2-Oxobutyrate + Selenocysteine | cytosol | 4.4.1.1 | - | -
2-oxobutanoate:ferredoxin 2-oxidoreductase (CoA-propionylating) | CoA + 2-Oxobutyrate + Oxidizedferredoxin <-> CO2 + H+ + Propionyl-CoA + Reducedferredoxin | cytosol | 1.2.7.1, 1.2.7.2 | - | -
Ferredoxin:NADP+ oxidoreductase | NADP + H+ + Reducedferredoxin <-> NADPH + Oxidizedferredoxin | cytosol | 1.18.1.2 | - | -
Reduced ferredoxin:H+ oxidoreductase | 2 Oxidizedferredoxin + H2 -> 2 H+ + 2 Reducedferredoxin | cytosol | 1.12.7.2 | - | -
2-oxoglutarate synthase (rev) | CO2 + H+ + Succinyl-CoA + Reducedferredoxin <-> CoA + 2-Oxoglutarate + Oxidizedferredoxin | cytosol | 1.2.7.3 | - | -
4-Hydroxy-L-glutamate:2-oxoglutarate aminotransferase | 2-Oxoglutarate + 4-Hydroxy-L-glutamate <-> L-Glutamate + 4-Hydroxy-2-oxoglutarate | cytosol | 2.6.1.23, 2.6.1.1 | - | -
10-Formyltetrahydrofolate:L-glutamate ligase (ADP-forming) | ATP + L-Glutamate + 10-Formyltetrahydrofolate -> ADP + Phosphate + H+ + 10-Formyl-THF-L-glutamate | cytosol | 6.3.2.12, 6.3.2.17 | - | -
10-Formyltetrahydrofolyl L-glutamate:L-glutamate gamma-ligase | ATP + L-Glutamate + 10-Formyl-THF-L-glutamate -> ADP + Phosphate + H+ + 10-Formyl-THF-polyglutamate | cytosol | 6.3.2.17 | - | -
Oxalosuccinate:NADP+ oxidoreductase (decarboxylating) | NADPH + CO2 + 2-Oxoglutarate -> NADP + 2 H+ + Oxalosuccinate | cytosol | 1.1.1.42 | - | -
alpha-ketoglutarate:CoA ligase | Acetyl-CoA + 2-Oxoglutarate -> CoA + H+ + trans-homoaconitate | cytosol | 4.1.3.- | - | -
rxn11732 | NADH + 2-Oxoglutarate + H+ -> NAD + 2-Hydroxyglutarate | cytosol | 1.1.1.95 | - | -
rxn05938 | CoA + Pyruvate + Oxidizedferredoxin -> CO2 + Acetyl-CoA + H+ + Reducedferredoxin | cytosol | 1.2.7.1 | - | -
Acetyl-CoA:kanamycin-B N6'-acetyltransferase | Acetyl-CoA + Bekanamycin -> CoA + H+ + N6'-Acetylkanamycin-B | cytosol | 2.3.1.82 | - | -
Acetyl-CoA:chloramphenicol O3-acetyltransferase | Acetyl-CoA + Chloramphenicol -> CoA + Chloramphenicol 3-acetate | cytosol | 2.3.1.28 | - | -
Acetyl-CoA:carbon-dioxide ligase (ADP-forming) | Acetyl-CoA + Carboxybiotin-carboxyl-carrier protein -> Malonyl-CoA + Holo-[carboxylase] | cytosol | 6.4.1.2 | - | -
Spermidine acetyltransferase (N8) | Acetyl-CoA + Spermidine -> CoA + H+ + N8-Acetylspermidine | cytosol | 2.3.1.57 | - | -
Spermidine acetyltransferase (spermine) | 2 Acetyl-CoA + Spermine -> 2 CoA + 2 H+ + N1,N12-Diacetylspermine | cytosol | 2.3.1.57 | - | -
3-(indol-3-yl)pyruvate:ferredoxin oxidoreductase | CO2 + H+ + S-2-(Indol-3-yl)acetyl-CoA + Reducedferredoxin -> CoA + Indolepyruvate + Oxidizedferredoxin | cytosol | 1.2.7.8 | - | -
Acetyl-CoA:glycine C-acetyltransferase | CoA + 2-Amino-acetoacetate -> Acetyl-CoA + Glycine | cytosol | 2.3.1.29 | - | -
Glycodeoxycholate amidohydrolase | H2O + Glycodeoxycholate <-> Glycine + Deoxycholate | cytosol | 3.5.1.24 | - | -
glycine-cleavage complex (lipoamide), mitochondrial | Glycine + H+ + Lipoamide <-> CO2 + S-aminomethyldihydrolipoamide | cytosol | 1.4.4.2 | - | -
glycine-cleavage system (lipoamide) irreversible, mitochondrial | Tetrahydrofolate + S-aminomethyldihydrolipoamide <-> NH3 + 5-10-Methylenetetrahydrofolate + Dihydrolipoamide | cytosol | 2.1.2.10 | - | -
5-Methyltetrahyfrofolate:(acceptor) oxidoreductase | 5-10-Methylenetetrahydrofolate + FADH2 <-> FAD + 5-Methyltetrahydrofolate | cytosol | 1.5.1.20, 1.7.99.5 | - | -
5,10-Methylenetetrahydrofolate:tRNA-UpsiC | 5-10-Methylenetetrahydrofolate + FADH2 + tRNA UpsiC -> FAD + Tetrahydrofolate + tRNA TpsiC | cytosol | 2.1.1.74 | - | -
5,6,7,8-Tetrahydrofolate:NAD+ oxidoreductase | NAD + Tetrahydrofolate -> NADH + 3 H+ + Folate | cytosol | 1.5.1.3 | - | -
5,6,7,8-Tetrahydrofolate:NADP+ oxidoreductase | NADP + Tetrahydrofolate -> NADPH + 3 H+ + Folate | cytosol | 1.5.1.3 | - | -
TMDSf | 5-10-Methylenetetrahydrofolate + dUMP + FMNH2 <-> FMN + Tetrahydrofolate + dTMP | cytosol | 2.1.1.45 | - | -
PDH2 | CoA + Pyruvate + FMN + H+ -> CO2 + Acetyl-CoA + FMNH2 | cytosol | 1.2.7.1 | - | -
Dihydrolipoamide:NAD+ oxidoreductase | NAD + Dihydrolipoamide <-> NADH + H+ + Lipoamide | cytosol | 1.8.1.4 | - | -
thiazole phosphate synthesis (xylulose 5-phosphate), yeast-specific | Glycine + H+ + L-Cysteine + D-Xylulose5-phosphate + O-Acetyl-L-homoserine -> 3 H2O + CO2 + NH3 + Pyruvate + Acetate + GABA + 4-Methyl-5--2-phosphoethyl-thiazole | cytosol | - | - | -
Cystathionine L-homocysteine-lyase (deaminating) | H2O + Cystathionine <-> NH3 + Pyruvate + Homocysteine | cytosol | 4.4.1.8 | - | -
(2S)-2-{[1-(R)-carboxyethyl]amino}pentanoate dehydrogenase (NAD+, | NADH + Pyruvate + H+ + L-Norvaline -> H2O + NAD + (2S)-2-{[1-(R)-Carboxyethyl]amino}pentanoate | cytosol | 1.5.1.28 | - | -
Phosphoenolpyruvate:protein-L-histidine N-pros-phosphotransferase | Pyruvate + H+ + Protein N-pros-phosphohistidine -> Phosphoenolpyruvate + Protein histidine | cytosol | 2.7.3.9 | - | -
CTP:pyruvate O2-phosphotransferase | Phosphoenolpyruvate + CDP -> Pyruvate + CTP | cytosol | 2.7.1.40 | - | -
4-oxalcitromalate aldolase | 4-oxalcitromalate <-> Pyruvate + Oxaloacetate | cytosol | 4.1.3.17 | - | -
rxn90004 | Pyruvate + dCTP <-> Phosphoenolpyruvate + dCDP | cytosol | 2.7.1.40 | - | -
UTP:pyruvate O2-phosphotransferase | UDP + Phosphoenolpyruvate -> Pyruvate + UTP | cytosol | 2.7.1.40 | - | -
rxn90005 | Pyruvate + TTP <-> Phosphoenolpyruvate + dTDP | cytosol | 2.7.1.40 | - | -
ITP:pyruvate O2-phosphotransferase | Phosphoenolpyruvate + IDP -> Pyruvate + ITP | cytosol | 2.7.1.40 | - | -
ITP:D-fructose-6-phosphate 1-phosphotransferase | ITP + D-fructose-6-phosphate -> IDP + D-fructose-1,6-bisphosphate | cytosol | 2.7.1.11 | - | -
adentylate kinase (ITP) | AMP + ITP <-> ADP + IDP | cytosol | 2.7.4.3 | - | -
ITP:Sedoheptulose 7-phosphate 1-phosphotransferase | ITP + Sedoheptulose7-phosphate -> IDP + Sedoheptulose 1,7-bisphosphate | cytosol | 2.7.1.11 | - | -
UTP:D-fructose-6-phosphate 1-phosphotransferase | UTP + D-fructose-6-phosphate -> UDP + D-fructose-1,6-bisphosphate | cytosol | 2.7.1.11 | - | -
UTP:Sedoheptulose 7-phosphate 1-phosphotransferase | UTP + Sedoheptulose7-phosphate -> UDP + Sedoheptulose 1,7-bisphosphate | cytosol | 2.7.1.11 | - | -
UDP-N-acetylglucosamine diphosphorylase | UTP + N-Acetyl-D-glucosamine1-phosphate <-> PPi + UDP-N-acetyl-D-galactosamine | cytosol | 2.7.7.23 | - | -
UDP-N-acetyl-D-galactosamine pyrophosphohydrolase (periplasm) | H2O + UDP-N-acetyl-D-galactosamine -> UMP + N-Acetyl-D-galactosamine 1-phosphate | cytosol | 3.6.1.45 | - | -
UDPMurAc(oyl-L-Ala-D-gamma-Glu-L-Lys-D-Ala-D-Ala):undecaprenyl- | Undecaprenylphosphate + UDP-N-acetylmuramoyl-L-alanyl-D-glutamyl-L-lysyl-D-alanyl-D-alanine <-> UMP + N-acetylmuramoyl-L-alanyl-D-glutamyl-L-lysyl-D-alanyl-D-alanine-diphosphoundecaprenol | cytosol | 2.7.8.13 | - | -
UDP-N-acetylglucosamine-N-acetylmuramyl-(pentapeptide)pyrophosphoryl-undecaprenol N-acetylglucosamine transferase | UDP-N-acetylglucosamine + N-acetylmuramoyl-L-alanyl-D-glutamyl-L-lysyl-D-alanyl-D-alanine-diphosphoundecaprenol <-> UDP + Undecaprenyl-diphospho-N-acetylmuramoyl-(N-acetylglucosamine)-L-alanyl-D-glutamyl-L-lysyl-D-alanyl-D-alanine | cytosol | 2.4.1.227 | - | -
Undecaprenyl-diphospho-N-acetylmuramoyl-(N-acetylglucosamine)- | ATP + NH3 + Undecaprenyl-diphospho-N-acetylmuramoyl-(N-acetylglucosamine)-L-alanyl-D-glutamyl-L-lysyl-D-alanyl-D-alanine -> ADP + Phosphate + H+ + Undecaprenyl-diphospho-N-acetylmuramoyl-(N-acetylglucosamine)-L-alanyl-D-glutaminyl-L-lysyl-D-alanyl-D-alanine | cytosol | 6.3.1.2 | - | -
L-Alanyl-tRNA:UDP-N-acetylmuramoyl-L-alanyl-D-glutamyl-L-lysyl-D- | Undecaprenyl-diphospho-N-acetylmuramoyl-(N-acetylglucosamine)-L-alanyl-D-glutaminyl-L-lysyl-D-alanyl-D-alanine + 5 Glycyl-tRNA(Gly) -> 5 H+ + Undecaprenyl-diphospho-N-acetylmuramoyl-(N-acetylglucosamine)-L- alanyl-D-glutaminyl-L-lysyl-(glycyl)5-D-alanyl-D-alanine + 5 tRNA(Gly) | cytosol | 2.3.2.10 | - | -
L-Alanyl-tRNA:UDP-N-acetylmuramoyl-L-alanyl-D-glutamyl-L-lysyl-D- | 4 H+ + Undecaprenyl-diphospho-N-acetylmuramoyl-(N-acetylglucosamine)-L- alanyl-D-isoglutaminyl-L-lysyl-(glycyl)5-D-alanyl-D-alanine + 5 tRNA(Gly) -> Undecaprenyl-diphospho-N-acetylmuramoyl-(N-acetylglucosamine)-L-alanyl-D-isoglutaminyl-L-lysyl-D-alanyl-D-alanine + 5 Glycyl-tRNA(Gly) | cytosol | 2.3.2.10 | - | -
L-Alanyl-tRNA:UDP-N-acetylmuramoyl-L-alanyl-D-glutamyl-L-lysyl-D- | Undecaprenyl-diphospho-N-acetylmuramoyl-(N-acetylglucosamine)-L-alanyl-D-glutaminyl-meso-2,6-diaminopimeloyl-D-alanyl-D-alanine + 5 Glycyl-tRNA(Gly) -> 5 H+ + Undecaprenyl-diphospho-N-acetylmuramoyl-(N-acetylglucosamine)-L- alanyl-D-glutaminyl-meso-2,6-diaminopimeloyl-(glycyl)5-D-alanyl-D- alanine + 5 tRNA(Gly) | cytosol | 2.3.2.10 | - | -
CTP:D-fructose-6-phosphate 1-phosphotransferase | CTP + D-fructose-6-phosphate -> CDP + D-fructose-1,6-bisphosphate | cytosol | 2.7.1.11 | - | -
CTP:Sedoheptulose 7-phosphate 1-phosphotransferase | CTP + Sedoheptulose7-phosphate -> CDP + Sedoheptulose 1,7-bisphosphate | cytosol | 2.7.1.11 | - | -
CDP-diacylglycerol synthetase (n-C12:0) | CTP + 1,2-didodecanoyl-sn-glycerol 3-phosphate <-> PPi + CDP-1,2-didodecanoylglycerol | cytosol | 2.7.7.41 | - | -
CDP-diacylglycerol synthetase (n-C14:0) | CTP + 1,2-ditetradecanoyl-sn-glycerol 3-phosphate <-> PPi + CDP-1,2-ditetradecanoylglycerol | cytosol | 2.7.7.41 | - | -
CDP-diacylglycerol synthetase (n-C14:1) | CTP + 1,2-ditetradec-7-enoyl-sn-glycerol 3-phosphate <-> PPi + CDP-1,2-ditetradec-7-enoylglycerol | cytosol | 2.7.7.41 | - | -
CDP-diacylglycerol synthetase (n-C16:0) | CTP + 1,2-dihexadecanoyl-sn-glycerol 3-phosphate <-> PPi + CDP-1,2-dihexadecanoylglycerol | cytosol | 2.7.7.41 | - | -
CDP-diacylglycerol synthetase (n-C16:1) | CTP + 1,2-dihexadec-9-enoyl-sn-glycerol 3-phosphate <-> PPi + CDP-1,2-dihexadec-9-enoylglycerol | cytosol | 2.7.7.41 | - | -
CDP-diacylglycerol synthetase (n-C18:0) | CTP + 1,2-dioctadecanoyl-sn-glycerol 3-phosphate <-> PPi + CDP-1,2-dioctadecanoylglycerol | cytosol | 2.7.7.41 | - | -
CDP-diacylglycerol synthetase (n-C18:1) | CTP + 1,2-dioctadec-11-enoyl-sn-glycerol 3-phosphate <-> PPi + CDP-1,2-dioctadec-11-enoylglycerol | cytosol | 2.7.7.41 | - | -
ribonucleoside-triphosphate reductase (CTP) (flavodoxin) | CTP + flavodoxin (reduced) <-> H2O + dCTP + flavodoxin (oxidized) | cytosol | - | - | -
flavodoxin reductase (NADPH) | NADPH + H+ + flavodoxin (oxidized) <-> NADP + flavodoxin (reduced) | cytosol | 1.18.1.2 | - | -
ribonucleoside-triphosphate reductase (ATP) (flavodoxin) | ATP + flavodoxin (reduced) <-> H2O + dATP + flavodoxin (oxidized) | cytosol | - | - | -
rxn90003 | H+ + dATP + 3-Phosphoglycerate <-> dADP + 1,3-Bisphospho-D-glycerate | cytosol | 2.7.2.3 | - | -
rxn90002 | H+ + 3-Phosphoglycerate + dGTP <-> 1,3-Bisphospho-D-glycerate + dGDP | cytosol | 2.7.2.3 | - | -
mevalonate kinase (ctp) | CTP + Mevalonic acid -> CDP + 5-phosphomevalonate | cytosol | 2.7.1.36 | - | -
phosphopantothenate-cysteine ligase | CTP + L-Cysteine + 4-phosphopantothenate -> Phosphate + H+ + CDP + (R)-4'-Phosphopantothenoyl-L-cysteine | cytosol | 6.3.2.5 | - | -
isoheptadecanoyl-phosphatidate cytidylyltransferase | CTP + 1,2-diisoheptadecanoyl-sn-glycerol 3-phosphate <-> PPi + CDP-1,2-diisoheptadecanoylglycerol | cytosol | 2.7.7.41 | - | -
anteisoheptadecanoyl-phosphatidate cytidylyltransferase | CTP + 1,2-dianteisoheptadecanoyl-sn-glycerol 3-phosphate <-> PPi + CDP-1,2-dianteisoheptadecanoylglycerol | cytosol | 2.7.7.41 | - | -
isotetradecanoyl-phosphatidate cytidylyltransferase | CTP + 1,2-diisotetradecanoyl-sn-glycerol 3-phosphate <-> PPi + CDP-1,2-diisotetradecanoylglycerol | cytosol | 2.7.7.41 | - | -
isopentadecanoyl-phosphatidate cytidylyltransferase | CTP + 1,2-diisopentadecanoyl-sn-glycerol 3-phosphate <-> PPi + CDP-1,2-diisopentadecanoylglycerol | cytosol | 2.7.7.41 | - | -
anteisopentadecanoyl-phosphatidate cytidylyltransferase | CTP + 1,2-dianteisopentadecanoyl-sn-glycerol 3-phosphate <-> PPi + CDP-1,2-dianteisopentadecanoylglycerol | cytosol | 2.7.7.41 | - | -
isohexadecanoyl-phosphatidate cytidylyltransferase | CTP + 1,2-diisohexadecanoyl-sn-glycerol 3-phosphate <-> PPi + CDP-1,2-diisohexadecanoylglycerol | cytosol | 2.7.7.41 | - | -
acetyl-phosphate ammonia:thioredoxin disulfide | Phosphate + Glycine + 2 H+ + trdrd -> H2O + NH3 + Acetylphosphate + trdox | cytosol | 1.21.4.2 | - | -
acetyl-phosphate methylamine:thioredoxin disulfide | H2O + Methanamine + Acetylphosphate + trdox <-> Phosphate + 2 H+ + Sarcosine + trdrd | cytosol | 1.21.4.3 | - | -
APSPTi | APS + trdrd -> AMP + Sulfite + trdox | cytosol | 1.8.4.10 | - | -
cysteine synthase (Thiosulfate) | H2S2O3 + O-Acetyl-L-serine + trdrd -> Acetate + Sulfite + L-Cysteine + trdox | cytosol | 4.2.99.8, 2.5.1.47, 2.5.1.49 | - | -
O-Succinyl-L-homoserine succinate-lyase (adding cysteine) | Succinate + Cystathionine <-> L-Cysteine + O-Succinyl-L-homoserine | cytosol | 2.5.1.48, 4.2.99.9 | - | -
2'-Deoxyribonucleoside triphosphate:oxydized-thioredoxin | Ribonucleoside triphosphate + trdrd -> H2O + 2'-Deoxyribonucleoside triphosphate + trdox | cytosol | 1.17.4.2 | - | -
acetyl-phosphate trimethylamine:thioredoxin disulfide | Phosphate + 2 H+ + BET + trdrd -> H2O + Acetylphosphate + (CH3)3N + trdox | cytosol | 1.21.4.4 | - | -
Taurodeoxycholate amidohydrolase | H2O + Taurodeoxycholate <-> Taurine + Deoxycholate | cytosol | 3.5.1.24 | - | -
D-Glucose-6-phosphate ketol-isomerase | D-glucose-6-phosphate <-> D-fructose-6-phosphate | cytosol | 5.3.1.9 | - | -
Pyrophosphate:D-fructose-6-phosphate 1-phosphotransferase | PPi + D-fructose-6-phosphate -> Phosphate + H+ + D-fructose-1,6-bisphosphate | cytosol | 2.7.1.90 | - | -
D-Mannose-6-phosphate ketol-isomerase | D-mannose-6-phosphate <-> D-fructose-6-phosphate | cytosol | 5.3.1.8 | - | -
trans-1,2-dihydrobenzene-1,2-diol:NADP+ oxidoreductase | NADP + trans-1,2-Dihydrobenzene-1,2-diol -> NADPH + H+ + Catechol | cytosol | 1.3.1.20 | - | -
Glycerophosphodiester glycerophosphohydrolase | H2O + Glycerophosphodiester -> Alcohol + Glycerol-3-phosphate | cytosol | 3.1.4.46 | - | -
G3POA_BS | Glycerol-3-phosphate + 0.1 Palmitoyl-CoA + 0.03 strcoa + 0.03 Myristoyl-CoA + 0.07 fa11coa + 0.17 fa12coa + 0.01 fa1coa + 0.2 fa3coa + 0.34 fa4coa + 0.05 fa6coa <-> CoA + 0.01 1ag3p_BS | cytosol | 2.3.1.15 | - | -
glycerol-3-phosphate O-acyltransferase | Glycerol-3-phosphate + 0.1 Palmitoyl-CoA + 0.03 strcoa + 0.03 Myristoyl-CoA + 0.07 Iso-C17:0 CoA + 0.17 Anteiso-C17:0 CoA + 0.01 Iso-C14:0 CoA + 0.2 Iso-C15:0 CoA + 0.34 Anteiso-C15:0 CoA + 0.05 Iso-C16:0 CoA <-> CoA + 0.01 1ag3p_BS | cytosol | 2.3.1.15 | - | -
glycerol-3-phosphate acyltransferase (C12:0) | Glycerol-3-phosphate + Dodecanoyl-ACP -> ACP + 1-dodecanoyl-sn-glycerol 3-phosphate | cytosol | 2.3.1.15 | - | -
tetradecanoyl-ACP:[acyl-carrier-protein] transferase | CoA + Myristoyl-ACP <-> Myristoyl-CoA + ACP | cytosol | 2.3.1.1 | - | -
myristoyl-glycerol-3-phosphate O-acyltransferase | Glycerol-3-phosphate + Myristoyl-CoA -> CoA + 1-tetradecanoyl-sn-glycerol 3-phosphate | cytosol | 2.3.1.15 | - | -
1-tetradecanoyl-sn-glycerol 3-phosphate O-acyltransferase (n-C14:0) | Myristoyl-ACP + 1-tetradecanoyl-sn-glycerol 3-phosphate -> ACP + 1,2-ditetradecanoyl-sn-glycerol 3-phosphate | cytosol | 2.3.1.51 | - | -
1-tetradec-7-enoyl-sn-glycerol 3-phosphate O-acyltransferase (n-C14:1) | Tetradecenoyl-ACP + 1-tetradec-7-enoyl-sn-glycerol 3-phosphate <-> ACP + 1,2-ditetradec-7-enoyl-sn-glycerol 3-phosphate | cytosol | 2.3.1.51 | - | -
1-octadec-7-enoyl-sn-glycerol 3-phosphate O-acyltransferase (n-C18:1) | Octadecenoyl-ACP + 1-octadec-11-enoyl-sn-glycerol 3-phosphate <-> ACP + 1,2-dioctadec-11-enoyl-sn-glycerol 3-phosphate | cytosol | 2.3.1.51 | - | -
glycerol-3-phosphate acyltransferase (C14:1) | Glycerol-3-phosphate + Tetradecenoyl-ACP <-> ACP + 1-tetradec-7-enoyl-sn-glycerol 3-phosphate | cytosol | 2.3.1.15 | - | -
glycerol-3-phosphate acyltransferase (C18:1) | Glycerol-3-phosphate + Octadecenoyl-ACP <-> ACP + 1-octadec-11-enoyl-sn-glycerol 3-phosphate | cytosol | 2.3.1.15 | - | -
Lysophospholipase L1 (2-acylglycerophosphotidate, n-C18:1) (periplasm) | H2O + 1-octadec-11-enoyl-sn-glycerol 3-phosphate -> H+ + Glycerol-3-phosphate + octadecenoate | cytosol | 3.1.1.5 | - | -
glycerol-3-phosphate acyltransferase (C14:0) | Glycerol-3-phosphate + Myristoyl-ACP -> ACP + 1-tetradecanoyl-sn-glycerol 3-phosphate | cytosol | 2.3.1.15 | - | -
Lysophospholipase L1 (2-acylglycerophosphotidate, n-C14:0) (periplasm) | H2O + 1-tetradecanoyl-sn-glycerol 3-phosphate -> H+ + Glycerol-3-phosphate + Myristic acid | cytosol | 3.1.1.5 | - | -
glycerol-3-phosphate acyltransferase (C16:0) | Glycerol-3-phosphate + Palmitoyl-ACP -> ACP + 1-hexadecanoyl-sn-glycerol 3-phosphate | cytosol | 2.3.1.15 | - | -
1-hexadecanoyl-sn-glycerol 3-phosphate O-acyltransferase (n-C16:0) | Palmitoyl-ACP + 1-hexadecanoyl-sn-glycerol 3-phosphate -> ACP + 1,2-dihexadecanoyl-sn-glycerol 3-phosphate | cytosol | 2.3.1.51 | - | -
Lysophospholipase L1 (2-acylglycerophosphotidate, n-C16:0) (periplasm) | H2O + 1-hexadecanoyl-sn-glycerol 3-phosphate -> H+ + Glycerol-3-phosphate + Palmitate | cytosol | 3.1.1.5 | - | -
glycerol-3-phosphate acyltransferase (C16:1) | Glycerol-3-phosphate + Hexadecenoyl-ACP -> ACP + 1-hexadec-9-enoyl-sn-glycerol 3-phosphate | cytosol | 2.3.1.15 | - | -
1-hexadec-7-enoyl-sn-glycerol 3-phosphate O-acyltransferase (n-C16:1) | Hexadecenoyl-ACP + 1-hexadec-9-enoyl-sn-glycerol 3-phosphate -> ACP + 1,2-dihexadec-9-enoyl-sn-glycerol 3-phosphate | cytosol | 2.3.1.51 | - | -
Lysophospholipase L1 (2-acylglycerophosphotidate, n-C16:1) (periplasm) | H2O + 1-hexadec-9-enoyl-sn-glycerol 3-phosphate -> H+ + Glycerol-3-phosphate + hexadecenoate | cytosol | 3.1.1.5 | - | -
glycerol-3-phosphate acyltransferase (C18:0) | Glycerol-3-phosphate + Octadecanoyl-ACP -> ACP + 1-octadecanoyl-sn-glycerol 3-phosphate | cytosol | 2.3.1.15 | - | -
1-octadecanoyl-sn-glycerol 3-phosphate O-acyltransferase (n-C18:0) | Octadecanoyl-ACP + 1-octadecanoyl-sn-glycerol 3-phosphate -> ACP + 1,2-dioctadecanoyl-sn-glycerol 3-phosphate | cytosol | 2.3.1.51 | - | -
Lysophospholipase L1 (2-acylglycerophosphotidate, n-C18:0) (periplasm) | H2O + 1-octadecanoyl-sn-glycerol 3-phosphate -> H+ + Glycerol-3-phosphate + ocdca | cytosol | 3.1.1.5 | - | -
palmitoyl-glycerol-3-phosphate O-acyltransferase | Glycerol-3-phosphate + Palmitoyl-CoA -> CoA + 1-hexadecanoyl-sn-glycerol 3-phosphate | cytosol | 2.3.1.15 | - | -
palmitoyl-1-acylglycerol-3-phosphate O-acyltransferase | Palmitoyl-CoA + 1-hexadecanoyl-sn-glycerol 3-phosphate -> CoA + 1,2-dihexadecanoyl-sn-glycerol 3-phosphate | cytosol | 2.3.1.51 | - | -
isoheptadecanoyl-glycerol-3-phosphate O-acyltransferase | Glycerol-3-phosphate + fa11coa -> CoA + 1-isoheptadecanoyl-sn-glycerol 3-phosphate | cytosol | 2.3.1.15 | - | -
isoheptadecanoyl-1-acylglycerol-3-phosphate O-acyltransferase | fa11coa + 1-isoheptadecanoyl-sn-glycerol 3-phosphate -> CoA + 1,2-diisoheptadecanoyl-sn-glycerol 3-phosphate | cytosol | 2.3.1.51 | - | -
anteisoheptadecanoyl-glycerol-3-phosphate O-acyltransferase | Glycerol-3-phosphate + fa12coa -> CoA + 1-anteisoheptadecanoyl-sn-glycerol 3-phosphate | cytosol | 2.3.1.15 | - | -
anteisoheptadecanoyl-1-acylglycerol-3-phosphate O-acyltransferase | fa12coa + 1-anteisoheptadecanoyl-sn-glycerol 3-phosphate -> CoA + 1,2-dianteisoheptadecanoyl-sn-glycerol 3-phosphate | cytosol | 2.3.1.51 | - | -
isotetradecanoyl-glycerol-3-phosphate O-acyltransferase | Glycerol-3-phosphate + fa1coa -> CoA + 1-isotetradecanoyl-sn-glycerol 3-phosphate | cytosol | 2.3.1.15 | - | -
isotetradecanoyl-1-acylglycerol-3-phosphate O-acyltransferase | fa1coa + 1-isotetradecanoyl-sn-glycerol 3-phosphate -> CoA + 1,2-diisotetradecanoyl-sn-glycerol 3-phosphate | cytosol | 2.3.1.51 | - | -
isopentadecanoyl-glycerol-3-phosphate O-acyltransferase | Glycerol-3-phosphate + fa3coa -> CoA + 1-isopentadecanoyl-sn-glycerol 3-phosphate | cytosol | 2.3.1.15 | - | -
isopentadecanoyl-1-acylglycerol-3-phosphate O-acyltransferase | fa3coa + 1-isopentadecanoyl-sn-glycerol 3-phosphate -> CoA + 1,2-diisopentadecanoyl-sn-glycerol 3-phosphate | cytosol | 2.3.1.51 | - | -
anteisopentadecanoyl-glycerol-3-phosphate O-acyltransferase | Glycerol-3-phosphate + fa4coa -> CoA + 1-anteisopentadecanoyl-sn-glycerol 3-phosphate | cytosol | 2.3.1.15 | - | -
anteisopentadecanoyl-1-acylglycerol-3-phosphate O-acyltransferase | fa4coa + 1-anteisopentadecanoyl-sn-glycerol 3-phosphate -> CoA + 1,2-dianteisopentadecanoyl-sn-glycerol 3-phosphate | cytosol | 2.3.1.51 | - | -
isohexadecanoyl-glycerol-3-phosphate O-acyltransferase | Glycerol-3-phosphate + fa6coa -> CoA + 1-isohexadecanoyl-sn-glycerol 3-phosphate | cytosol | 2.3.1.15 | - | -
isohexadecanoyl-1-acylglycerol-3-phosphate O-acyltransferase | fa6coa + 1-isohexadecanoyl-sn-glycerol 3-phosphate -> CoA + 1,2-diisohexadecanoyl-sn-glycerol 3-phosphate | cytosol | 2.3.1.51 | - | -
fatty-acid-CoA ligase (octadecanoate transport via vectoral Co-A coupling) | ATP + CoA + H+ + ocdca -> PPi + AMP + strcoa | cytosol | 6.2.1.3 | - | -
stearoyl-1-acylglycerol-3-phosphate O-acyltransferase | strcoa + 1-octadecanoyl-sn-glycerol 3-phosphate -> CoA + 1,2-dioctadecanoyl-sn-glycerol 3-phosphate | cytosol | 2.3.1.51 | - | -
fatty-acid-CoA ligase (hexadecenoate transport via vectoral Co-A coupling) | ATP + CoA + H+ + hexadecenoate -> PPi + AMP + Hexadecenoyl-CoA | cytosol | 6.2.1.3 | - | -
myristoyl-1-acylglycerol-3-phosphate O-acyltransferase | Myristoyl-CoA + 1-tetradecanoyl-sn-glycerol 3-phosphate -> CoA + 1,2-ditetradecanoyl-sn-glycerol 3-phosphate | cytosol | 2.3.1.51 | - | -
fatty-acid-CoA ligase (octadecenoate transport via vectoral Co-A coupling) | ATP + CoA + H+ + octadecenoate -> PPi + AMP + Octadecenoyl-CoA | cytosol | 6.2.1.3 | - | -
Lysophospholipase L1 (2-acylglycerophosphotidate, n-C14:1) (periplasm) | H2O + 1-tetradec-7-enoyl-sn-glycerol 3-phosphate -> H+ + Glycerol-3-phosphate + tetradecenoate | cytosol | 3.1.1.5 | - | -
fatty-acid-CoA ligase (tetradecenoate transport via vectoral Co-A coupling) | ATP + CoA + H+ + tetradecenoate -> PPi + AMP + Tetradecenoyl-CoA | cytosol | 6.2.1.3 | - | -
1-tetradecanoyl-sn-glycerol 3-phosphate O-acyltransferase (n-C12:0) | Dodecanoyl-ACP + 1-dodecanoyl-sn-glycerol 3-phosphate -> ACP + 1,2-didodecanoyl-sn-glycerol 3-phosphate | cytosol | 2.3.1.51 | - | -
Lysophospholipase L1 (2-acylglycerophosphotidate, n-C12:0) (periplasm) | H2O + 1-dodecanoyl-sn-glycerol 3-phosphate -> H+ + Glycerol-3-phosphate + ddca | cytosol | 3.1.1.5 | - | -
fatty-acid-CoA ligase (dodecanoate transport via vectoral Co-A coupling) | ATP + CoA + H+ + ddca -> PPi + AMP + Lauroyl-CoA | cytosol | 6.2.1.3 | - | -
Glycerone phosphate phosphohydrolase (alkaline optimum) | H2O + Glycerone-phosphate -> Phosphate + H+ + Glycerone | cytosol | 3.1.3.1 | - | -
Dethiobiotin:sulfur sulfurtransferase | 2 S + Dethiobiotin -> BIOT + H2S | cytosol | 2.8.1.6 | - | -
sn-Glycero-3-phospho-1-inositol glycerophosphohydrolase | H2O + sn-glycero-3-Phospho-1-inositol -> Glycerol-3-phosphate + L-Inositol | cytosol | 3.1.4.44, 3.1.4.46 | - | -
S-(5-deoxy-D-ribos-5-yl)-L-homocysteine homocysteine-lyase | H2O + S-Ribosylhomocysteine -> D-Ribose + Homocysteine | cytosol | 4.4.1.21 | - | -
citrate hydro-lyase | Citrate <-> Isocitrate | cytosol | 4.2.1.3 | - | -
Carbamoyl-phosphate:putrescine carbamoyltransferase | Putrescine + Carbamoylphosphate -> Phosphate + 2 H+ + N-Carbamoylputrescine | cytosol | 2.1.3.6 | - | -
N-Acyl-D-glutamate amidohydrolase | H2O + N-Acyl-D-glutamate -> Carboxylic acid + D-Glutamate | cytosol | 3.5.1.82 | - | -
Lactose 6-phosphate galactohydrolase | H2O + Lactose-6-phosphate -> Phosphate + H+ + LACT | cytosol | 3.2.1.23 | - | -
Lactose galactohydrolase | H2O + LACT -> D-Glucose + Galactose | cytosol | 3.2.1.108, 3.2.1.23 | - | -
xylose isomerase | D-Glucose <-> D-Fructose | cytosol | 5.3.1.5 | - | -
ATP:D-fructose 6-phosphotransferase | ATP + D-Fructose -> ADP + D-fructose-6-phosphate | cytosol | 2.7.1.1, 2.7.1.4 | - | -
Amylomaltase (maltohexaose) | Maltose + Maltohexaose <-> D-Glucose + Maltoheptaose | cytosol | 2.4.1.25 | - | -
Glucokinase | ATP + D-Glucose -> ADP + beta-D-Glucose 6-phosphate | cytosol | 2.7.1.2 | - | -
beta-glucosidase (methyl-alpha-D-glucoside) | H2O + alpha-Methyl-D-glucoside <-> D-Glucose + Methanol | cytosol | 3.2.1.21 | - | -
beta-glucosidase | H2O + beta-Methylglucoside <-> D-Glucose + Methanol | cytosol | 3.2.1.21 | - | -
Protein-L-glutamate-O4-methyl-ester acylhydrolase | H2O + Protein glutamate methyl ester <-> H+ + Methanol + Protein glutamate | cytosol | 3.1.1.61 | - | -
S-Adenosyl-L-methionine:protein-L-glutamate O-methyltransferase | S-Adenosyl-L-methionine + Protein glutamate -> S-Adenosyl-homocysteine + Protein glutamate methyl ester | cytosol | 2.1.1.80 | - | -
aldose-1-epimerase | beta D-Galactose <-> Galactose | cytosol | 5.1.3.3 | - | -
butanoate:NAD+ delta2-oxidoreductase | NADH + H+ + 2-Butenoate -> NAD + Butyrate | cytosol | 1.3.1.31 | - | -
Isomaltose 6-alpha-D-glucanohydrolase | H2O + Brachiose -> 2 D-Glucose | cytosol | 3.2.1.10 | - | -
3-Hydroxy-2-methylpropanoate:NAD+ oxidoreductase | NADH + H+ + 3-Oxo-2-methylpropanoate -> NAD + 3-Hydroxyisobutyrate | cytosol | 1.1.1.31, 1.1.1.35 | - | -
Purine nucleoside:orthophosphate ribosyltransferase | Phosphate + H+ + Nebularine <-> Purine + Ribose 1-phosphate | cytosol | 2.4.2.1 | - | -
Shikimate:NADP+ 5-oxidoreductase | NADPH + H+ + 5-Dehydroshikimate -> NADP + Shikimate | cytosol | 1.1.1.25 | - | -
Allantoin amidohydrolase | H2O + Allantoin -> H+ + Allantoate | cytosol | 3.5.2.5 | - | -
2-Acyl-sn-glycero-3-phosphocholine acylhydrolase | H2O + 3-Lysolecithin -> Carboxylic acid + H+ + Glycerophosphocholine | cytosol | 3.1.1.5 | - | -
(R)-10-Hydroxystearate 10-hydro-lyase | H2O + Oleate -> (R)-10-Hydroxystearate | cytosol | 4.2.1.53 | - | -
D-O-Phosphoserine phosphohydrolase | H2O + D-O-Phosphoserine -> Phosphate + H+ + D-Serine | cytosol | 3.1.3.3 | - | -
3'-Ribonucleotide phosphohydrolase | H2O + 3'-Ribonucleotide -> Phosphate + H+ + Ribonucleoside | cytosol | 3.1.3.6 | - | -
Nucleoside-2',3'-cyclic-phosphate 3'-nucleotidohydrolase | H2O + 2',3'-Cyclic nucleotide -> Nucleoside 3'-phosphate | cytosol | 3.1.4.16 | - | -
Galactosylglycerol galactohydrolase | H2O + Galactosylglycerol -> Glycerol + Galactose | cytosol | 3.2.1.23 | - | -
(S,S)-Butane-2,3-diol:NAD+ oxidoreductase | NAD + (S,S)-2,3-Butanediol <-> NADH + H+ + (S)-Acetoin | cytosol | 1.1.1.76 | - | -
Digalactosylceramide galactohydrolase | H2O + Digalactosylceramide -> Galactose + Cerebroside | cytosol | 3.2.1.22 | - | -
N-Acetylmuramoyl-Ala amidohydrolase | H2O + N-Acetylmuramoyl-Ala <-> L-Alanine + N-Acetyl-D-muramoate | cytosol | 3.5.1.28 | - | -
N-Acetylmuramoyl-Ala amidohydrolase | H2O + N-Acetylmuramoyl-Ala <-> L-Alanine + N-Acetylmuramate | cytosol | 3.5.1.28 | - | -
Trihexosylceramide N-acetylhexosaminohydrolase | H2O + Globoside -> N-Acetyl-D-chondrosamine + Trihexosylceramide | cytosol | 3.2.1.52 | - | -
(S)-4-Amino-5-oxopentanoate:NADP+ 5-oxidoreductase | NADP + Phosphate + L-Glutamate1-semialdehyde <-> NADPH + L-Glutamyl 1-phosphate | cytosol | 1.2.1.41 | - | -
1-(1-Alkenyl)-sn-glycero-3-phosphocholine acylhydrolase | H2O + 1-Alkenylglycerophosphocholine -> H+ + Glycerophosphocholine + Alkenate | cytosol | 3.1.1.5 | - | -